Glycolysis in Sphingomonas aracearum

Class: Carbohydrate degradation. Proteins placed by automatic annotation (unreviewed entries).

Sub-pathway: D-glyceraldehyde 3-phosphate and glycerone phosphate from D-glucose
Step 2 of 4: glucose-6-phosphate isomerase (EC 5.3.1.9). Genes: tal (DVW87_05360, A0A369VZN4), pgi (DVW87_05740, A0A369VZS7)
  alpha-D-glucose 6-phosphate = beta-D-fructose 6-phosphate [RHEA:11816]

Sub-pathway: D-glyceraldehyde 3-phosphate from glycerone phosphate
Step 1 of 1: triose-phosphate isomerase (EC 5.3.1.1). Genes: tpiA (DVW87_01165, A0A369VXN1)
  D-glyceraldehyde 3-phosphate = dihydroxyacetone phosphate [RHEA:18585]

Sub-pathway: pyruvate from D-glyceraldehyde 3-phosphate
Step 2 of 5: phosphoglycerate kinase (EC 2.7.2.3). Genes: pgk (DVW87_08810, A0A369VTI2)
  (2R)-3-phosphoglycerate + ATP = (2R)-3-phospho-glyceroyl phosphate + ADP [RHEA:14801]
Step 3 of 5: phosphoglycerate mutase (2,3-diphosphoglycerate-dependent) (EC 5.4.2.11); phosphoglycerate mutase (2,3-diphosphoglycerate-independent) (EC 5.4.2.12). Genes: gpmA (DVW87_12150, A0A369W1I6)
  (2R)-2-phosphoglycerate = (2R)-3-phosphoglycerate [RHEA:15901]
Step 4 of 5: phosphopyruvate hydratase (EC 4.2.1.11). Genes: eno (DVW87_07440, A0A369VTE1)
  (2R)-2-phosphoglycerate = phosphoenolpyruvate + H2O [RHEA:10164]
Step 5 of 5: pyruvate kinase (EC 2.7.1.40). Genes: pyk (DVW87_13265, A0A369VQ89)
  pyruvate + ATP = phosphoenolpyruvate + ADP + H(+) [RHEA:18157]
